EMBL GEMs Moritella dasanensis ArB 0140: Transport, Outer Membrane Porin (part 1 of 2)
Organism: Moritella dasanensis ArB 0140
194 reactions and 10 genes.
The model file names no subsystems; reactions are grouped by the subsystem or pathway that their identifiers have in BiGG, VMH, KEGG or MetaCyc, so a group may be only a fragment of its pathway.

1. (R)-Propane-1,2-diol transport via diffusion (extracellular to periplasm)
   (R)-Propane-1,2-diol [extracellular space] <=> (R)-Propane-1,2-diol [periplasm]
   Genes: WP_017220203.1 or WP_017222301.1 or WP_017222954.1

2. 23cAMP transport via diffusion (extracellular to periplasm)
   2',3'-Cyclic AMP [extracellular space] <=> 2',3'-Cyclic AMP [periplasm]
   Genes: WP_017220203.1 or WP_017221125.1 or WP_017222301.1 or WP_017222954.1

3. 23cCMP transport via diffusion (extracellular to periplasm)
   2',3'-Cyclic CMP [extracellular space] <=> 2',3'-Cyclic CMP [periplasm]
   Genes: WP_017220203.1 or WP_017221125.1 or WP_017222301.1 or WP_017222954.1

4. 23cGMP transport via diffusion (extracellular to periplasm)
   2',3'-Cyclic GMP [extracellular space] <=> 2',3'-Cyclic GMP [periplasm]
   Genes: WP_017220203.1 or WP_017221125.1 or WP_017222301.1 or WP_017222954.1

5. 23cUMP transport via diffusion (extracellular to periplasm)
   2',3'-Cyclic UMP [extracellular space] <=> 2',3'-Cyclic UMP [periplasm]
   Genes: WP_017220203.1 or WP_017221125.1 or WP_017222301.1 or WP_017222954.1

6. 3AMP transport via diffusion (extracellular to periplasm)
   3'-AMP [extracellular space] <=> 3'-AMP [periplasm]
   Genes: WP_017220203.1 or WP_017221125.1 or WP_017222301.1 or WP_017222954.1

7. 3CMP transport via diffusion (extracellular to periplasm)
   3'-cmp [extracellular space] <=> 3'-cmp [periplasm]
   Genes: WP_017220203.1 or WP_017221125.1 or WP_017222301.1 or WP_017222954.1

8. 3GMP transport via diffusion (extracellular to periplasm)
   3'-GMP [extracellular space] <=> 3'-GMP [periplasm]
   Genes: WP_017220203.1 or WP_017221125.1 or WP_017222301.1 or WP_017222954.1

9. LalaDgluMdap (tripeptide) transport via diffusion (extracellular to periplasm)
   L-alanine-D-glutamate-meso-2,6-diaminoheptanedioate [extracellular space] <=> L-alanine-D-glutamate-meso-2,6-diaminoheptanedioate [periplasm]
   Genes: WP_017220203.1 or WP_017221125.1 or WP_017222301.1 or WP_017222954.1

10. 3UMP transport via diffusion (extracellular to periplasm)
   3'-UMP [extracellular space] <=> 3'-UMP [periplasm]
   Genes: WP_017220203.1 or WP_017221125.1 or WP_017222301.1 or WP_017222954.1

11. 4-hydroxyphenylacetaldehyde transport via diffusion (extracellular to periplasm)
   4-Hydroxyphenylacetaldehyde [extracellular space] <=> 4-Hydroxyphenylacetaldehyde [periplasm]
   Genes: WP_017220203.1 or WP_017221125.1 or WP_017222301.1 or WP_017222954.1

12. LalaDgluMdapDala (pentapeptide) transport via diffusion (extracellular to periplasm)
   L-alanine-D-glutamate-meso-2,6-diaminoheptanedioate-D-alanine [extracellular space] <=> L-alanine-D-glutamate-meso-2,6-diaminoheptanedioate-D-alanine [periplasm]
   Genes: WP_017220203.1 or WP_017221125.1 or WP_017222301.1 or WP_017222954.1

13. 5-Methylthio-D-ribose transport via proton diffusion (extracellular to periplasm)
   5-Methylthio-D-ribose [extracellular space] <=> 5-Methylthio-D-ribose [periplasm]
   Genes: WP_017220203.1 or WP_017222301.1 or WP_017222954.1

14. 4-aminobutyrate transport via diffusion (extracellular to periplasm)
   4-Aminobutanoate [extracellular space] <=> 4-Aminobutanoate [periplasm]
   Genes: WP_017220203.1 or WP_017221125.1 or WP_017222301.1 or WP_017222954.1

15. Acetaldehyde transport via diffusion (extracellular to periplasm)
   Acetaldehyde [extracellular space] <=> Acetaldehyde [periplasm]
   Genes: WP_017220203.1 or WP_017221125.1 or WP_017222301.1 or WP_017222954.1

16. N-acetyl-D-galactosamine 1-phosphate transport via diffusion (extracellular to periplasm)
   N-Acetyl-D-galactosamine 1-phosphate [extracellular space] <=> N-Acetyl-D-galactosamine 1-phosphate [periplasm]
   Genes: WP_017220203.1 or WP_017221125.1 or WP_017222301.1 or WP_017222954.1

17. N-acetyl-D-glucosamine 1-phosphate transport via diffusion (extracellular to periplasm)
   N-Acetyl-D-glucosamine 1-phosphate [extracellular space] <=> N-Acetyl-D-glucosamine 1-phosphate [periplasm]
   Genes: WP_017220203.1 or WP_017221125.1 or WP_017222301.1 or WP_017222954.1

18. N-Acetyl-D-glucosamine transport via diffusion (extracellular to periplasm)
   N-Acetyl-D-glucosamine [extracellular space] <=> N-Acetyl-D-glucosamine [periplasm]
   Genes: WP_017220203.1 or WP_017221125.1 or WP_017222301.1 or WP_017222954.1

19. O-Acetyl-L-serine transport via diffusion (extracellular to periplasm)
   O-Acetyl-L-serine [extracellular space] <=> O-Acetyl-L-serine [periplasm]
   Genes: WP_017220203.1 or WP_017221125.1 or WP_017222301.1 or WP_017222954.1

20. Acetate transport via diffusion (extracellular to periplasm)
   Acetate [extracellular space] <=> Acetate [periplasm]
   Genes: WP_017220203.1 or WP_017221125.1 or WP_017221805.1 or WP_017222301.1 or WP_017222954.1

21. Adenine transport via diffusion (extracellular to periplasm)
   Adenine [extracellular space] <=> Adenine [periplasm]
   Genes: WP_017220203.1 or WP_017221125.1 or WP_017222301.1 or WP_017222954.1

22. Agmatine transport via diffusion (extracellular to periplasm)
   Agmatine [extracellular space] <=> Agmatine [periplasm]
   Genes: WP_017220203.1 or WP_017221125.1 or WP_017222301.1 or WP_017222954.1

23. D-alanyl-D-alanine (DalaDala) transport via diffusion (extracellular to periplasm)
   D-Alanyl-D-alanine [extracellular space] <=> D-Alanyl-D-alanine [periplasm]
   Genes: WP_017220203.1 or WP_017221125.1 or WP_017222301.1 or WP_017222954.1

24. L-alanine transport via diffusion (extracellular to periplasm)
   L-Alanine [extracellular space] <=> L-Alanine [periplasm]
   Genes: WP_017220203.1 or WP_017221125.1 or WP_017222301.1 or WP_017222954.1

25. AMP transport via diffusion (extracellular to periplasm)
   AMP [extracellular space] <=> AMP [periplasm]
   Genes: WP_017220203.1 or WP_017221125.1 or WP_017222301.1 or WP_017222954.1

26. GlcNAc-anhMurNAc transport via diffusion (extracellular to periplasm)
   N-Acetyl-D-glucosamine(anhydrous)N-Acetylmuramic acid [extracellular space] <=> N-Acetyl-D-glucosamine(anhydrous)N-Acetylmuramic acid [periplasm]
   Genes: WP_017220203.1 or WP_017221125.1 or WP_017222301.1 or WP_017222954.1

27. L-arabinose transport via diffusion (extracellular to periplasm)
   L-Arabinose [extracellular space] <=> L-Arabinose [periplasm]
   Genes: WP_017220203.1 or WP_017221125.1 or WP_017222301.1 or WP_017222954.1

28. L-arginine transport via diffusion (extracellular to periplasm)
   L-Arginine [extracellular space] <=> L-Arginine [periplasm]
   Genes: WP_017220203.1 or WP_017221125.1 or WP_017222301.1 or WP_017222954.1

29. L-asparagine transport via diffusion (extracellular to periplasm)
   L-Asparagine [extracellular space] <=> L-Asparagine [periplasm]
   Genes: WP_017220203.1 or WP_017221125.1 or WP_017222301.1 or WP_017222954.1

30. Arsenite transport via diffusion (extracellular to periplasm)
   Arsenite [extracellular space] <=> Arsenite [periplasm]
   Genes: WP_017220203.1 or WP_017221125.1 or WP_017222301.1 or WP_017222954.1

31. L-aspartate transport via diffusion (extracellular to periplasm)
   L-Aspartate [extracellular space] <=> L-Aspartate [periplasm]
   Genes: WP_017220203.1 or WP_017221125.1 or WP_017222301.1 or WP_017222954.1

32. Butyrate transport via diffusion (extracellular to periplasm)
   Butyrate (n-C4:0) [extracellular space] <=> Butyrate (n-C4:0) [periplasm]
   Genes: WP_017220203.1 or WP_017221125.1 or WP_017221805.1 or WP_017222301.1 or WP_017222954.1

33. Calcium (Ca+2) transport via diffusion (extracellular to periplasm), EC 3.6.3.8
   Calcium [extracellular space] <=> Calcium [periplasm]
   Genes: WP_017220203.1 or WP_017221125.1 or WP_017221805.1 or WP_017222301.1 or WP_017222954.1

34. Cadmium (Cd+2) transport via diffusion (extracellular to periplasm)
   Cadmium [extracellular space] <=> Cadmium [periplasm]
   Genes: WP_017220203.1 or WP_017221125.1 or WP_017221805.1 or WP_017222301.1 or WP_017222954.1

35. L-Cysteinylglycine transport via diffusion (extracellular to periplasm)
   Cys-Gly [extracellular space] <=> Cys-Gly [periplasm]
   Genes: WP_017220203.1 or WP_017221125.1 or WP_017222301.1 or WP_017222954.1

36. Choline transport via diffusion (extracellular to periplasm)
   Choline [extracellular space] <=> Choline [periplasm]
   Genes: WP_017220203.1 or WP_017221125.1 or WP_017222301.1 or WP_017222954.1

37. Chitobiose transport via diffusion (extracellular to periplasm)
   N,N'-diacetylchitobiose [extracellular space] <=> N,N'-diacetylchitobiose [periplasm]
   Genes: WP_017220203.1 or WP_017222301.1 or WP_017222954.1

38. Cellobiose transport transport via diffusion extracellular to periplasm
   Cellobiose [extracellular space] <=> Cellobiose [periplasm]
   Genes: WP_017220203.1 or WP_017221447.1 or WP_017222301.1 or WP_017222954.1

39. Cellobiose transport via permease
   Cellobiose [periplasm] => Cellobiose [cytosol]

40. Chloride (Cl-1) transport via diffusion (extracellular to periplasm)
   Chloride [extracellular space] <=> Chloride [periplasm]
   Genes: WP_017220203.1 or WP_017221125.1 or WP_017221805.1 or WP_017222301.1 or WP_017222954.1

41. CMP transport via diffusion (extracellular to periplasm)
   CMP [extracellular space] <=> CMP [periplasm]
   Genes: WP_017220203.1 or WP_017221125.1 or WP_017222301.1 or WP_017222954.1

42. Chloramphenicol transport via diffusion (extracellular to periplasm)
   Chloramphenicol [extracellular space] <=> Chloramphenicol [periplasm]
   Genes: WP_017220203.1 or WP_017222301.1 or WP_017222954.1

43. CO2 transport via diffusion (extracellular to periplasm)
   CO2 [extracellular space] <=> CO2 [periplasm]
   Genes: WP_017220203.1 or WP_017221125.1 or WP_017221805.1 or WP_017222301.1 or WP_017222954.1

44. Cobalt (Co+2) transport via diffusion (extracellular to periplasm)
   Co2+ [extracellular space] <=> Co2+ [periplasm]
   Genes: WP_017220203.1 or WP_017221125.1 or WP_017221805.1 or WP_017222301.1 or WP_017222954.1

45. Copper (Cu+2) transport via diffusion (extracellular to periplasm)
   Cu2+ [extracellular space] <=> Cu2+ [periplasm]
   Genes: WP_017220203.1 or WP_017221125.1 or WP_017221805.1 or WP_017222301.1 or WP_017222954.1

46. Cyanide transport via diffusion (extracellular to periplasm)
   Hydrogen cyanide [extracellular space] <=> Hydrogen cyanide [periplasm]
   Genes: WP_017220203.1 or WP_017221125.1 or WP_017222301.1 or WP_017222954.1

47. Cyanate transport via diffusion (extracellular to periplasm)
   Cyanate [extracellular space] <=> Cyanate [periplasm]
   Genes: WP_017220203.1 or WP_017221125.1 or WP_017222301.1 or WP_017222954.1

48. L-cysteine transport via diffusion (extracellular to periplasm)
   L-Cysteine [extracellular space] <=> L-Cysteine [periplasm]
   Genes: WP_017220203.1 or WP_017221125.1 or WP_017222301.1 or WP_017222954.1

49. Cytidine transport via diffusion (extracellular to periplasm)
   Cytidine [extracellular space] <=> Cytidine [periplasm]
   Genes: WP_017220203.1 or WP_017221125.1 or WP_017222301.1 or WP_017222954.1

50. D-Alanine transport via diffusion (extracellular to periplasm)
   D-Alanine [extracellular space] <=> D-Alanine [periplasm]
   Genes: WP_017220203.1 or WP_017221125.1 or WP_017222301.1 or WP_017222954.1

51. DAMP transport via diffusion (extracellular to periplasm)
   DAMP [extracellular space] <=> DAMP [periplasm]
   Genes: WP_017220203.1 or WP_017221125.1 or WP_017222301.1 or WP_017222954.1

52. 1,5-Diaminopentane transport via diffusion (extracellular to periplasm)
   1,5-Diaminopentane [extracellular space] <=> 1,5-Diaminopentane [periplasm]
   Genes: WP_017220203.1 or WP_017221125.1 or WP_017222301.1 or WP_017222954.1

53. D-arabinose transport via diffusion (extracellular to periplasm)
   D Arabinose [extracellular space] <=> D Arabinose [periplasm]
   Genes: WP_017220203.1 or WP_017221447.1 or WP_017222301.1 or WP_017222954.1

54. Decanoate transport via diffusion (extracellular to periplasm)
   Decanoate (n-C10:0) [extracellular space] <=> Decanoate (n-C10:0) [periplasm]
   Genes: WP_017220203.1 or WP_017221125.1 or WP_017222301.1 or WP_017222954.1

55. DCMP transport via diffusion (extracellular to periplasm)
   DCMP [extracellular space] <=> DCMP [periplasm]
   Genes: WP_017220203.1 or WP_017221125.1 or WP_017222301.1 or WP_017222954.1

56. DGMP transport via diffusion (extracellular to periplasm)
   DGMP [extracellular space] <=> DGMP [periplasm]
   Genes: WP_017220203.1 or WP_017221125.1 or WP_017222301.1 or WP_017222954.1

57. Deoxyguanosine transport via diffusion (extracellular to periplasm)
   Deoxyguanosine [extracellular space] <=> Deoxyguanosine [periplasm]
   Genes: WP_017220203.1 or WP_017221125.1 or WP_017222301.1 or WP_017222954.1

58. Dihydroxyacetone transport via diffusion (extracellular to periplasm)
   Dihydroxyacetone [extracellular space] <=> Dihydroxyacetone [periplasm]
   Genes: WP_017220203.1 or WP_017221125.1 or WP_017222301.1 or WP_017222954.1

59. DIMP transport via diffusion (extracellular to periplasm)
   DIMP [extracellular space] <=> DIMP [periplasm]
   Genes: WP_017220203.1 or WP_017221125.1 or WP_017222301.1 or WP_017222954.1

60. Deoxyinosine transport via diffusion (extracellular to periplasm)
   Deoxyinosine [extracellular space] <=> Deoxyinosine [periplasm]
   Genes: WP_017220203.1 or WP_017221125.1 or WP_017222301.1 or WP_017222954.1

61. D-lactate transport via diffusion (extracellular to periplasm)
   D-Lactate [extracellular space] <=> D-Lactate [periplasm]
   Genes: WP_017220203.1 or WP_017221125.1 or WP_017222301.1 or WP_017222954.1

62. Dimethyl sulfoxide transport via diffusion (extracellular to periplasm)
   Dimethyl sulfoxide [extracellular space] <=> Dimethyl sulfoxide [periplasm]
   Genes: WP_017220203.1 or WP_017221125.1 or WP_017222301.1 or WP_017222954.1

63. Dimethyl sulfide transport via diffusion (extracellular to periplasm)
   Dimethyl sulfide [extracellular space] <=> Dimethyl sulfide [periplasm]
   Genes: WP_017220203.1 or WP_017221125.1 or WP_017222301.1 or WP_017222954.1

64. Doxorubicin transport via diffusion (extracellular to periplasm)
   Doxorubicin [extracellular space] <=> Doxorubicin [periplasm]
   Genes: WP_017220203.1 or WP_017222301.1 or WP_017222954.1

65. DTMP transport via diffusion (extracellular to periplasm)
   DTMP [extracellular space] <=> DTMP [periplasm]
   Genes: WP_017220203.1 or WP_017221125.1 or WP_017222301.1 or WP_017222954.1

66. DUMP transport via diffusion (extracellular to periplasm)
   DUMP [extracellular space] <=> DUMP [periplasm]
   Genes: WP_017220203.1 or WP_017221125.1 or WP_017222301.1 or WP_017222954.1

67. Ethanol transport via diffusion (extracellular to periplasm)
   Ethanol [extracellular space] <=> Ethanol [periplasm]
   Genes: WP_017220203.1 or WP_017221125.1 or WP_017221805.1 or WP_017222301.1 or WP_017222954.1

68. Formaldehyde transport via diffusion (extracellular to periplasm)
   Formaldehyde [extracellular space] <=> Formaldehyde [periplasm]
   Genes: WP_017220203.1 or WP_017221125.1 or WP_017222301.1 or WP_017222954.1

69. Iron (II) transport via diffusion (extracellular to periplasm)
   Fe2+ [extracellular space] <=> Fe2+ [periplasm]
   Genes: WP_017220203.1 or WP_017221125.1 or WP_017221805.1 or WP_017222301.1 or WP_017222954.1

70. Iron (III) transport via diffusion (extracellular to periplasm)
   Fe3+ [extracellular space] <=> Fe3+ [periplasm]
   Genes: WP_017220203.1 or WP_017221125.1 or WP_017221805.1 or WP_017222301.1 or WP_017222954.1

71. Formamide transport via diffusion extracellular to periplasm
   Formamide [extracellular space] <=> Formamide [periplasm]
   Genes: WP_017220203.1 or WP_017222301.1 or WP_017222954.1

72. Formate transport via diffusion (extracellular to periplasm)
   Formate [extracellular space] <=> Formate [periplasm]
   Genes: WP_017220203.1 or WP_017221125.1 or WP_017221805.1 or WP_017222301.1 or WP_017222954.1

73. D-fructose transport via diffusion (extracellular to periplasm)
   D-Fructose [extracellular space] <=> D-Fructose [periplasm]
   Genes: WP_017220203.1 or WP_017221125.1 or WP_017222301.1 or WP_017222954.1

74. Fumarate transport via diffusion (extracellular to periplasm)
   Fumarate [extracellular space] <=> Fumarate [periplasm]
   Genes: WP_017220203.1 or WP_017221125.1 or WP_017222301.1 or WP_017222954.1

75. Fusidic acid transport via diffusion (extracellular to periplasm)
   Fusidic acid [extracellular space] <=> Fusidic acid [periplasm]
   Genes: WP_017220203.1 or WP_017222301.1 or WP_017222954.1

76. D-glucose 1-phosphate transport via diffusion
   D-Glucose 1-phosphate [extracellular space] <=> D-Glucose 1-phosphate [periplasm]
   Genes: WP_017220203.1 or WP_017221125.1 or WP_017222301.1 or WP_017222954.1

77. Glycero-3-phosphocholine transport via diffusion (extracellular to periplasm)
   Sn-Glycero-3-phosphocholine [extracellular space] <=> Sn-Glycero-3-phosphocholine [periplasm]
   Genes: WP_017220203.1 or WP_017221125.1 or WP_017222301.1 or WP_017222954.1

78. Glycero-3-phosphoethanolamine transport via diffusion (extracellular to periplasm)
   Sn-Glycero-3-phosphoethanolamine [extracellular space] <=> Sn-Glycero-3-phosphoethanolamine [periplasm]
   Genes: WP_017220203.1 or WP_017221125.1 or WP_017222301.1 or WP_017222954.1

79. Glycerophoglycerol transport via diffusion (extracellular to periplasm)
   Glycerophosphoglycerol [extracellular space] <=> Glycerophosphoglycerol [periplasm]
   Genes: WP_017220203.1 or WP_017221125.1 or WP_017222301.1 or WP_017222954.1

80. Glycero-3-phospho-1-inositol transport via diffusion (extracellular to periplasm)
   Sn-Glycero-3-phospho-1-inositol [extracellular space] <=> Sn-Glycero-3-phospho-1-inositol [periplasm]
   Genes: WP_017220203.1 or WP_017221125.1 or WP_017222301.1 or WP_017222954.1

81. Glycerophosphserine transport via diffusion (extracellular to periplasm)
   Glycerophosphoserine [extracellular space] <=> Glycerophosphoserine [periplasm]
   Genes: WP_017220203.1 or WP_017221125.1 or WP_017222301.1 or WP_017222954.1

82. D-galactose 1-phosphate transport via diffusion (extracellular to periplasm)
   Alpha-D-Galactose 1-phosphate [extracellular space] <=> Alpha-D-Galactose 1-phosphate [periplasm]
   Genes: WP_017220203.1 or WP_017221125.1 or WP_017222301.1 or WP_017222954.1

83. Galactitol transport via diffusion (extracellular to periplasm)
   Galactitol [extracellular space] <=> Galactitol [periplasm]
   Genes: WP_017220203.1 or WP_017221125.1 or WP_017222301.1 or WP_017222954.1

84. D-gluconate transport via diffusion (extracellular to periplasm)
   D-Gluconate [extracellular space] <=> D-Gluconate [periplasm]
   Genes: WP_017220203.1 or WP_017221125.1 or WP_017222301.1 or WP_017222954.1

85. Glucose transport via diffusion (extracellular to periplasm)
   D-Glucose [extracellular space] <=> D-Glucose [periplasm]
   Genes: WP_017220203.1 or WP_017221125.1 or WP_017222135.1 or WP_017222301.1 or WP_017222954.1

86. D-glucuronate 1-phosphate transport via diffusion (extracellular to periplasm)
   D-Glucuronate 1-phosphate [extracellular space] <=> D-Glucuronate 1-phosphate [periplasm]
   Genes: WP_017220203.1 or WP_017221125.1 or WP_017222301.1 or WP_017222954.1

87. D-glucuronat transport via diffusion (extracellular to periplasm)
   D-Glucuronate [extracellular space] <=> D-Glucuronate [periplasm]
   Genes: WP_017220203.1 or WP_017221125.1 or WP_017221805.1 or WP_017222301.1 or WP_017222954.1

88. L-glutamine transport via diffusion (extracellular to periplasm)
   L-Glutamine [extracellular space] <=> L-Glutamine [periplasm]
   Genes: WP_017220203.1 or WP_017221125.1 or WP_017222301.1 or WP_017222954.1

89. L-glutamate transport via diffusion (extracellular to periplasm)
   L-Glutamate [extracellular space] <=> L-Glutamate [periplasm]
   Genes: WP_017220203.1 or WP_017221125.1 or WP_017222301.1 or WP_017222954.1

90. Glyceraldehyde transport via diffusion (extracellular to periplasm)
   D-Glyceraldehyde [extracellular space] <=> D-Glyceraldehyde [periplasm]
   Genes: WP_017220203.1 or WP_017221125.1 or WP_017222301.1 or WP_017222954.1

91. Glycine betaine transport via diffusion (extracellular to periplasm)
   Glycine betaine [extracellular space] <=> Glycine betaine [periplasm]
   Genes: WP_017220203.1 or WP_017221125.1 or WP_017222301.1 or WP_017222954.1

92. Glycerol-2-phosphate transport via diffusion (extracellular to periplasm)
   Glycerol 2-phosphate [extracellular space] <=> Glycerol 2-phosphate [periplasm]
   Genes: WP_017220203.1 or WP_017221125.1 or WP_017222301.1 or WP_017222954.1

93. Glycerol-3-phosphate transport via diffusion (extracellular to periplasm)
   Glycerol 3-phosphate [extracellular space] <=> Glycerol 3-phosphate [periplasm]
   Genes: WP_017220203.1 or WP_017221125.1 or WP_017222301.1 or WP_017222954.1

94. Glycolate transport via diffusion (extracellular to periplasm)
   Glycolate [extracellular space] <=> Glycolate [periplasm]
   Genes: WP_017220203.1 or WP_017221125.1 or WP_017222301.1 or WP_017222954.1

95. Glycerol transport via diffusion (extracellular to periplasm)
   Glycerol [extracellular space] <=> Glycerol [periplasm]
   Genes: WP_017220203.1 or WP_017221125.1 or WP_017221805.1 or WP_017222301.1 or WP_017222954.1

96. Glycine transport via diffusion (extracellular to periplasm)
   Glycine [extracellular space] <=> Glycine [periplasm]
   Genes: WP_017220203.1 or WP_017221125.1 or WP_017222301.1 or WP_017222954.1